Lipoic acid metabolism - Rothia dentocariosa
KEGG pathway rdn00785
Organism: Rothia dentocariosa (Prokaryotes > Bacteria > Actinomycetota > Rothia)
Genes are placed on KEGG's reference pathway by orthology. The organism may not use every step.
Class: Metabolism > Metabolism of cofactors and vitamins

Pyruvate oxidation, pyruvate => acetyl-CoA (module M00307, complete in this genome)
1. Pyruvate + Thiamin diphosphate => 2-(alpha-Hydroxyethyl)thiamine diphosphate. Pyruvate + Thiamin diphosphate <=> 2-(alpha-Hydroxyethyl)thiamine diphosphate + CO2 (R00014, EC 1.2.4.1). Catalysed by pyruvate dehydrogenase E1 component: aceE (HMPREF0733_12159).
2. 2-(alpha-Hydroxyethyl)thiamine diphosphate + Enzyme N6-(lipoyl)lysine <=> [Dihydrolipoyllysine-residue acetyltransferase] S-acetyldihydrolipoyllysine + Thiamin diphosphate (R03270, EC 1.2.4.1). Catalysed by pyruvate dehydrogenase E1 component: aceE.
3. [Dihydrolipoyllysine-residue acetyltransferase] S-acetyldihydrolipoyllysine => Acetyl-CoA + Enzyme N6-(dihydrolipoyl)lysine. Acetyl-CoA + Enzyme N6-(dihydrolipoyl)lysine <=> CoA + [Dihydrolipoyllysine-residue acetyltransferase] S-acetyldihydrolipoyllysine (R02569, EC 2.3.1.12). Catalysed by pyruvate dehydrogenase E2 component (dihydrolipoyllysine-residue acetyltransferase): sucB (HMPREF0733_10006).
Alternative to steps 1-3: Pyruvate => Acetyl-CoA. Pyruvate + CoA + NAD+ <=> Acetyl-CoA + CO2 + NADH + H+ (R00209, EC 1.2.1.104). Catalysed by pyruvate dehydrogenase E1 component: aceE; dihydrolipoyl dehydrogenase: lpdA (HMPREF0733_10005); pyruvate dehydrogenase E2 component (dihydrolipoyllysine-residue acetyltransferase): sucB.
4. Enzyme N6-(dihydrolipoyl)lysine <=> Enzyme N6-(lipoyl)lysine. Enzyme N6-(dihydrolipoyl)lysine + NAD+ <=> Enzyme N6-(lipoyl)lysine + NADH + H+ (R07618, EC 1.8.1.4). Catalysed by dihydrolipoyl dehydrogenase: lpdA.

Lipoic acid biosynthesis, plants and bacteria, octanoyl-ACP => dihydrolipoyl-E2/H (module M00881, complete in this genome)
1. Octanoyl-[acp] => [Lipoyl-carrier protein E2]-N6-octanoyl-L-lysine. Octanoyl-[acp] + Lipoyl-carrier protein E2 <=> [Lipoyl-carrier protein E2]-N6-octanoyl-L-lysine + Acyl-carrier protein (R12427, EC 2.3.1.181). Catalysed by lipoyl(octanoyl) transferase: lipB (HMPREF0733_10009).
2. [Lipoyl-carrier protein E2]-N6-octanoyl-L-lysine => Enzyme N6-(dihydrolipoyl)lysine. [Lipoyl-carrier protein E2]-N6-octanoyl-L-lysine + [Fe-S] cluster scaffold protein carrying a [4Fe-4S]2+ cluster + 2 S-Adenosyl-L-methionine + 2 Reduced [2Fe-2S] ferredoxin + 8 H+ <=> Enzyme N6-(dihydrolipoyl)lysine + [Fe-S] cluster scaffold protein + 2 Hydrogen sulfide + 4 Fe2+ + 2 L-Methionine + 2 5'-Deoxyadenosine + 2 Oxidized [2Fe-2S] ferredoxin (R12423, EC 2.8.1.8). Catalysed by lipoyl synthase: lipA (HMPREF0733_10010).
3. From the substrate of step 1: Octanoyl-[acp] => [Glycine cleavage system H]-N6-octanoyl-L-lysine. Octanoyl-[acp] + Glycine cleavage system H <=> [Glycine cleavage system H]-N6-octanoyl-L-lysine + Acyl-carrier protein (R12428, EC 2.3.1.181). Catalysed by lipoyl(octanoyl) transferase: lipB.
4. [Glycine cleavage system H]-N6-octanoyl-L-lysine => Dihydrolipoylprotein. [Glycine cleavage system H]-N6-octanoyl-L-lysine + [Fe-S] cluster scaffold protein carrying a [4Fe-4S]2+ cluster + 2 S-Adenosyl-L-methionine + 2 Reduced [2Fe-2S] ferredoxin + 8 H+ <=> Dihydrolipoylprotein + [Fe-S] cluster scaffold protein + 2 Hydrogen sulfide + 4 Fe2+ + 2 L-Methionine + 2 5'-Deoxyadenosine + 2 Oxidized [2Fe-2S] ferredoxin (R12424, EC 2.8.1.8). Catalysed by lipoyl synthase: lipA.

Glycine cleavage system (module M00621, complete in this genome)
1. Glycine + Lipoylprotein <=> [Protein]-S8-aminomethyldihydrolipoyllysine + CO2 (R03425, EC 1.4.4.2). Catalysed by glycine cleavage system P protein (glycine dehydrogenase): gcvP (HMPREF0733_10319).
2. [Protein]-S8-aminomethyldihydrolipoyllysine + Tetrahydrofolate <=> Dihydrolipoylprotein + 5,10-Methylenetetrahydrofolate + Ammonia (R04125, EC 2.1.2.10). Catalysed by glycine cleavage system T protein (aminomethyltransferase): gcvT (HMPREF0733_10318).
3. Dihydrolipoylprotein <=> Lipoylprotein. Dihydrolipoylprotein + NAD+ <=> Lipoylprotein + NADH + H+ (R03815, EC 1.8.1.4). Catalysed by dihydrolipoyl dehydrogenase: lpdA.
4. From the substrate of step 2: Glycine + Tetrahydrofolate => Ammonia + 5,10-Methylenetetrahydrofolate. Glycine + Tetrahydrofolate + NAD+ <=> 5,10-Methylenetetrahydrofolate + Ammonia + CO2 + NADH + H+ (R01221, EC 1.4.1.27). Catalysed by glycine cleavage system P protein (glycine dehydrogenase): gcvP; dihydrolipoyl dehydrogenase: lpdA; glycine cleavage system T protein (aminomethyltransferase): gcvT; glycine cleavage system H protein: gcvH (HMPREF0733_11648).

Further reactions
Dihydrolipoylprotein => Enzyme N6-(dihydrolipoyl)lysine. Dihydrolipoylprotein + Lipoyl-carrier protein E2 <=> Glycine cleavage system H + Enzyme N6-(dihydrolipoyl)lysine (R12432, EC 2.3.1.204). Catalysed by lipoyl-[GcvH]:protein N-lipoyltransferase: HMPREF0733_12041.
Links Enzyme N6-(dihydrolipoyl)lysine + 2-Methylpropanoyl-CoA and [Dihydrolipoyllysine-residue (2-methylpropanoyl)transferase] S-(2-methylpropanoyl)dihydrolipoyllysine. 2-Methylpropanoyl-CoA + Enzyme N6-(dihydrolipoyl)lysine <=> CoA + [Dihydrolipoyllysine-residue (2-methylpropanoyl)transferase] S-(2-methylpropanoyl)dihydrolipoyllysine (R02662, EC 2.3.1.168). Catalysed by 2-oxoisovalerate dehydrogenase E2 component (dihydrolipoyl transacylase): HMPREF0733_10603, HMPREF0733_10623.
Links Enzyme N6-(dihydrolipoyl)lysine + (S)-2-Methylbutanoyl-CoA and [Dihydrolipoyllysine-residue (2-methylpropanoyl)transferase] S-(2-methylbutanoyl)dihydrolipoyllysine. (S)-2-Methylbutanoyl-CoA + Enzyme N6-(dihydrolipoyl)lysine <=> CoA + [Dihydrolipoyllysine-residue (2-methylpropanoyl)transferase] S-(2-methylbutanoyl)dihydrolipoyllysine (R03174, EC 2.3.1.168). Catalysed by 2-oxoisovalerate dehydrogenase E2 component (dihydrolipoyl transacylase): HMPREF0733_10603, HMPREF0733_10623.
Links Enzyme N6-(dihydrolipoyl)lysine + 3-Methylbutanoyl-CoA and [Dihydrolipoyllysine-residue (2-methylpropanoyl)transferase] S-(3-methylbutanoyl)dihydrolipoyllysine. 3-Methylbutanoyl-CoA + Enzyme N6-(dihydrolipoyl)lysine <=> CoA + [Dihydrolipoyllysine-residue (2-methylpropanoyl)transferase] S-(3-methylbutanoyl)dihydrolipoyllysine (R04097, EC 2.3.1.168). Catalysed by 2-oxoisovalerate dehydrogenase E2 component (dihydrolipoyl transacylase): HMPREF0733_10603, HMPREF0733_10623.
2-Oxoglutarate + Thiamin diphosphate => 3-Carboxy-1-hydroxypropyl-ThPP. 2-Oxoglutarate + Thiamin diphosphate <=> 3-Carboxy-1-hydroxypropyl-ThPP + CO2 (R00621, EC 1.2.4.2). Catalysed by multifunctional 2-oxoglutarate metabolism enzyme: sucA (HMPREF0733_10027).
3-Carboxy-1-hydroxypropyl-ThPP + Enzyme N6-(lipoyl)lysine <=> [Dihydrolipoyllysine-residue succinyltransferase] S-succinyldihydrolipoyllysine + Thiamin diphosphate (R03316, EC 1.2.4.2). Catalysed by multifunctional 2-oxoglutarate metabolism enzyme: sucA.
Links Thiamin diphosphate + 3-Methyl-2-oxobutanoic acid and 2-Methyl-1-hydroxypropyl-ThPP. 3-Methyl-2-oxobutanoic acid + Thiamin diphosphate <=> 2-Methyl-1-hydroxypropyl-ThPP + CO2 (R07599, EC 1.2.4.4). Catalysed by 2-oxoisovalerate dehydrogenase E1 component subunit alpha: HMPREF0733_10605, HMPREF0733_10625; 2-oxoisovalerate dehydrogenase E1 component subunit beta: pdhB (HMPREF0733_10604), pdhB (HMPREF0733_10624).
Links 2-Methyl-1-hydroxypropyl-ThPP + Enzyme N6-(lipoyl)lysine and Thiamin diphosphate + [Dihydrolipoyllysine-residue (2-methylpropanoyl)transferase] S-(2-methylpropanoyl)dihydrolipoyllysine. 2-Methyl-1-hydroxypropyl-ThPP + Enzyme N6-(lipoyl)lysine <=> [Dihydrolipoyllysine-residue (2-methylpropanoyl)transferase] S-(2-methylpropanoyl)dihydrolipoyllysine + Thiamin diphosphate (R07600, EC 1.2.4.4). Catalysed by 2-oxoisovalerate dehydrogenase E1 component subunit alpha: HMPREF0733_10605, HMPREF0733_10625; 2-oxoisovalerate dehydrogenase E1 component subunit beta: pdhB.
Links Thiamin diphosphate + 4-Methyl-2-oxopentanoate and 3-Methyl-1-hydroxybutyl-ThPP. 4-Methyl-2-oxopentanoate + Thiamin diphosphate <=> 3-Methyl-1-hydroxybutyl-ThPP + CO2 (R07601, EC 1.2.4.4). Catalysed by 2-oxoisovalerate dehydrogenase E1 component subunit alpha: HMPREF0733_10605, HMPREF0733_10625; 2-oxoisovalerate dehydrogenase E1 component subunit beta: pdhB.
Links 3-Methyl-1-hydroxybutyl-ThPP + Enzyme N6-(lipoyl)lysine and Thiamin diphosphate + [Dihydrolipoyllysine-residue (2-methylpropanoyl)transferase] S-(3-methylbutanoyl)dihydrolipoyllysine. 3-Methyl-1-hydroxybutyl-ThPP + Enzyme N6-(lipoyl)lysine <=> [Dihydrolipoyllysine-residue (2-methylpropanoyl)transferase] S-(3-methylbutanoyl)dihydrolipoyllysine + Thiamin diphosphate (R07602, EC 1.2.4.4). Catalysed by 2-oxoisovalerate dehydrogenase E1 component subunit alpha: HMPREF0733_10605, HMPREF0733_10625; 2-oxoisovalerate dehydrogenase E1 component subunit beta: pdhB.
Links Thiamin diphosphate + (S)-3-Methyl-2-oxopentanoic acid and 2-Methyl-1-hydroxybutyl-ThPP. (S)-3-Methyl-2-oxopentanoic acid + Thiamin diphosphate <=> 2-Methyl-1-hydroxybutyl-ThPP + CO2 (R07603, EC 1.2.4.4). Catalysed by 2-oxoisovalerate dehydrogenase E1 component subunit alpha: HMPREF0733_10605, HMPREF0733_10625; 2-oxoisovalerate dehydrogenase E1 component subunit beta: pdhB.
Links 2-Methyl-1-hydroxybutyl-ThPP + Enzyme N6-(lipoyl)lysine and Thiamin diphosphate + [Dihydrolipoyllysine-residue (2-methylpropanoyl)transferase] S-(2-methylbutanoyl)dihydrolipoyllysine. 2-Methyl-1-hydroxybutyl-ThPP + Enzyme N6-(lipoyl)lysine <=> [Dihydrolipoyllysine-residue (2-methylpropanoyl)transferase] S-(2-methylbutanoyl)dihydrolipoyllysine + Thiamin diphosphate (R07604, EC 1.2.4.4). Catalysed by 2-oxoisovalerate dehydrogenase E1 component subunit alpha: HMPREF0733_10605, HMPREF0733_10625; 2-oxoisovalerate dehydrogenase E1 component subunit beta: pdhB.
[Dihydrolipoyllysine-residue succinyltransferase] S-succinyldihydrolipoyllysine => Succinyl-CoA + Enzyme N6-(dihydrolipoyl)lysine. Succinyl-CoA + Enzyme N6-(dihydrolipoyl)lysine <=> CoA + [Dihydrolipoyllysine-residue succinyltransferase] S-succinyldihydrolipoyllysine (R02570, EC 2.3.1.61). Catalysed by multifunctional 2-oxoglutarate metabolism enzyme: sucA.

Compounds on the reference map, across all species
CO2; Ammonia; Pyruvate; Acetyl-CoA; 2-Oxoglutarate; Glycine; Thiamin diphosphate; Succinyl-CoA; Tetrahydrofolate; 3-Methyl-2-oxobutanoic acid; 5,10-Methylenetetrahydrofolate; 4-Methyl-2-oxopentanoate; 2-Oxoadipate; Glutaryl-CoA; 2-Methylpropanoyl-CoA; (S)-3-Methyl-2-oxopentanoic acid; [Protein]-S8-aminomethyldihydrolipoyllysine; Octanoyl-CoA; Lipoylprotein; Dihydrolipoate; 3-Methylbutanoyl-CoA; Dihydrolipoylprotein; 2-(alpha-Hydroxyethyl)thiamine diphosphate; 3-Carboxy-1-hydroxypropyl-ThPP; Octanoyl-[acp]; [Dihydrolipoyllysine-residue succinyltransferase] S-glutaryldihydrolipoyllysine; Octanoic acid; Enzyme N6-(lipoyl)lysine; Enzyme N6-(dihydrolipoyl)lysine; 3-Methyl-1-hydroxybutyl-ThPP; [Dihydrolipoyllysine-residue (2-methylpropanoyl)transferase] S-(3-methylbutanoyl)dihydrolipoyllysine; 2-Methyl-1-hydroxypropyl-ThPP; [Dihydrolipoyllysine-residue (2-methylpropanoyl)transferase] S-(2-methylpropanoyl)dihydrolipoyllysine; 2-Methyl-1-hydroxybutyl-ThPP; [Dihydrolipoyllysine-residue (2-methylpropanoyl)transferase] S-(2-methylbutanoyl)dihydrolipoyllysine; (S)-2-Methylbutanoyl-CoA; Lipoyl-AMP; (R)-Lipoate; [Dihydrolipoyllysine-residue succinyltransferase] S-succinyldihydrolipoyllysine; [Dihydrolipoyllysine-residue acetyltransferase] S-acetyldihydrolipoyllysine; [Glycine cleavage system H]-N6-octanoyl-L-lysine; [Lipoyl-carrier protein E2]-N6-octanoyl-L-lysine; Dihydrolipoyl-AMP; 4-Carboxy-1-hydroxybutyryl-ThPP

Modules complete in this genome
Glycine cleavage system (M00621)
Pyruvate oxidation, pyruvate => acetyl-CoA (M00307)
Lipoic acid biosynthesis, plants and bacteria, octanoyl-ACP => dihydrolipoyl-E2/H (M00881)

Related pathways
Citrate cycle (TCA cycle); Fatty acid biosynthesis; Glycine, serine and threonine metabolism; Valine, leucine and isoleucine degradation; Lysine degradation; Pyruvate metabolism
